A KEGG organism pathway
Organism: Pongo pygmaeus (Bornean orangutan) (Eukaryotes > Animals > Mammals > Primates)
Derived from the reference map by orthology, which does not show that the pathway is active here.

Interactions and regulation (reference wiring, genes placed by orthology)
  Key: -> activation, -| inhibition, => induced expression, =| repressed expression, --- binding, -+- dissociation, ..> indirect effect, -/- lost interaction, ... state change.
  SIRT6 -| MYC; HIF1A
  KIT group (KIT, MET, RET, EGFR, ERBB2, NTRK1, NTRK3, PDGFRA, PDGFRB, FGFR1, FGFR2, FGFR3, FLT3) -> HRAS/KRAS/NRAS (indirect effect)
  HRAS/KRAS/NRAS -> RAF1
  RAF1 -> MAP2K1/MAP2K2 (phosphorylation)
  MAP2K1/MAP2K2 -> MAPK3/MAPK1 (phosphorylation)
  MAPK3/MAPK1 -> MYC (phosphorylation)
  MYC => GLS2/GLS; SLC1A5; SLC2A2; SLC2A1; HK1 group (HK1, HKDC1, HK2, HK3, 129024134 [HK]); PGAM1 group (PGAM1, PGAM2, 129008055 [PGAM], 129044569 [PGAM]); PKM; LDHAL6A group (LDHAL6A, LDHC, LDHB, LDHAL6B, 129007679 [LDH], 129010313 [LDH], 129044265 [LDH], 129045087 [LDH])
  TP53 -/- G6PD; SLC2A1/SLC2A2
  SIRT6 -/- MYC; HIF1A
  HIF1A => SLC2A1; HK1 group; PGAM1 group; LDHAL6A group; PKM; PFKP/PFKM/PFKL; PDK1
  EGFR -> PIK3CD group (PIK3CD, PIK3CB, PIK3CA, PIK3R2, PIK3R1, PIK3R3) (indirect effect)
  PIK3CD group -> AKT1/AKT2/AKT3 (indirect effect)
  AKT1/AKT2/AKT3 -> MTOR (indirect effect)
  MTOR -> HIF1A; SLC7A5 (indirect effect)
  ERBB2 -> PIK3CD group (indirect effect)
  MET -> PIK3CD group (indirect effect)
  TP53 -/- TIGAR; PTEN/129043978 [PTEN]
  PDK1 -| PDHA1/PDHA2/PDHB

Genes
  LDHAL6A (129007660): (RefSeq) L-lactate dehydrogenase A-like 6A [K00016; EC 1.1.1.27]
  129007679: LOW QUALITY PROTEIN: L-lactate dehydrogenase A chain [K00016; EC 1.1.1.27]
  LDHC (129007752): (RefSeq) L-lactate dehydrogenase C chain isoform X1 [K00016; EC 1.1.1.27]
  LDHB (129009955): (RefSeq) L-lactate dehydrogenase B chain isoform X1 [K00016; EC 1.1.1.27]
  129010313: L-lactate dehydrogenase A-like 6B [K00016; EC 1.1.1.27]
  LDHAL6B (129014165): (RefSeq) L-lactate dehydrogenase A-like 6B [K00016; EC 1.1.1.27]
  129044265: L-lactate dehydrogenase A chain-like [K00016; EC 1.1.1.27]
  129045087: LOW QUALITY PROTEIN: L-lactate dehydrogenase A chain-like [K00016; EC 1.1.1.27]
  129009890: isocitrate dehydrogenase [NADP] cytoplasmic-like [K00031; EC 1.1.1.42]
  IDH2 (129013747): (RefSeq) isocitrate dehydrogenase [NADP], mitochondrial [K00031; EC 1.1.1.42]
  IDH1 (129031684): (RefSeq) isocitrate dehydrogenase [NADP] cytoplasmic [K00031; EC 1.1.1.42]
  G6PD (129023797): (RefSeq) glucose-6-phosphate 1-dehydrogenase isoform X1 [K00036; EC 1.1.1.49, 1.1.1.363]
  PDHA1 (129024644): (RefSeq) pyruvate dehydrogenase E1 component subunit alpha, somatic form, mitochondrial [K00161; EC 1.2.4.1]
  PDHA2 (129035600): (RefSeq) pyruvate dehydrogenase E1 component subunit alpha, testis-specific form, mitochondrial [K00161; EC 1.2.4.1]
  PDHB (129032451): (RefSeq) pyruvate dehydrogenase E1 component subunit beta, mitochondrial [K00162; EC 1.2.4.1]
  HK1 (129006684): (RefSeq) hexokinase-1 isoform X1 [K00844; EC 2.7.1.1]
  HKDC1 (129006686): (RefSeq) hexokinase HKDC1 isoform X1 [K00844; EC 2.7.1.1]
  129024134: LOW QUALITY PROTEIN: hexokinase-2-like [K00844; EC 2.7.1.1]
  HK2 (129030047): (RefSeq) hexokinase-2 [K00844; EC 2.7.1.1]
  HK3 (129037450): (RefSeq) hexokinase-3 isoform X1 [K00844; EC 2.7.1.1]
  PFKP (129006799): (RefSeq) ATP-dependent 6-phosphofructokinase, platelet type isoform X2 [K00850; EC 2.7.1.11]
  PFKM (129009697): (RefSeq) ATP-dependent 6-phosphofructokinase, muscle type isoform X1 [K00850; EC 2.7.1.11]
  PFKL (129022282): (RefSeq) ATP-dependent 6-phosphofructokinase, liver type isoform X1 [K00850; EC 2.7.1.11]
  PKM (129014281): (RefSeq) pyruvate kinase PKM isoform X3 [K00873; EC 2.7.1.40]
  PIK3CD (129008277): (RefSeq) phosphatidylinositol 4,5-bisphosphate 3-kinase catalytic subunit delta isoform isoform X1 [K00922; EC 2.7.1.153]
  PIK3CB (129033450): (RefSeq) phosphatidylinositol 4,5-bisphosphate 3-kinase catalytic subunit beta isoform isoform X1 [K00922; EC 2.7.1.153]
  PIK3CA (129034089): (RefSeq) phosphatidylinositol 4,5-bisphosphate 3-kinase catalytic subunit alpha isoform [K00922; EC 2.7.1.153]
  PTEN (129006207): (RefSeq) phosphatidylinositol 3,4,5-trisphosphate 3-phosphatase and dual-specificity protein phosphatase PTEN isoform X1 [K01110; EC 3.1.3.16, 3.1.3.48, 3.1.3.67]
  129043978: LOW QUALITY PROTEIN: phosphatidylinositol 3,4,5-trisphosphate 3-phosphatase and dual-specificity protein phosphatase PTEN-like [K01110; EC 3.1.3.16, 3.1.3.48, 3.1.3.67]
  GLS2 (129010001): (RefSeq) glutaminase liver isoform, mitochondrial isoform X2 [K01425; EC 3.5.1.2]
  GLS (129031865): (RefSeq) glutaminase kidney isoform, mitochondrial isoform X1 [K01425; EC 3.5.1.2]
  PGAM1 (129006113): (RefSeq) phosphoglycerate mutase 1 [K01834; EC 5.4.2.11]
  129008055: phosphoglycerate mutase 1-like [K01834; EC 5.4.2.11]
  PGAM2 (129040345): (RefSeq) phosphoglycerate mutase 2 [K01834; EC 5.4.2.11]
  129044569: LOW QUALITY PROTEIN: phosphoglycerate mutase 1-like [K01834; EC 5.4.2.11]
  PIK3R2 (129020276): phosphoinositide-3-kinase regulatory subunit alpha/beta/delta [K02649]
  PIK3R1 (129036613): phosphoinositide-3-kinase regulatory subunit alpha/beta/delta [K02649]
  PIK3R3 (129037454): phosphoinositide-3-kinase regulatory subunit alpha/beta/delta [K02649]
  HRAS (129007179): GTPase HRas [K02833]
  NTRK1 (129006198): (RefSeq) high affinity nerve growth factor receptor isoform X1 [K03176; EC 2.7.10.1]
  EGFR (129040324): (RefSeq) epidermal growth factor receptor isoform X1 [K04361; EC 2.7.10.1]
  FGFR1 (129042504): (RefSeq) fibroblast growth factor receptor 1 isoform X1 [K04362; EC 2.7.10.1]
  PDGFRA (129035620): (RefSeq) platelet-derived growth factor receptor alpha isoform X3 [K04363; EC 2.7.10.1]
  RAF1 (129032695): (RefSeq) RAF proto-oncogene serine/threonine-protein kinase isoform X1 [K04366; EC 2.7.11.1]
  MAP2K1 (129014430): (RefSeq) dual specificity mitogen-activated protein kinase kinase 1 [K04368; EC 2.7.12.2]
  MAP2K2 (129020439): (RefSeq) dual specificity mitogen-activated protein kinase kinase 2 [K04369; EC 2.7.12.2]
  MAPK3 (129015849): (RefSeq) mitogen-activated protein kinase 3 [K04371; EC 2.7.11.24]
  MAPK1 (129022833): (RefSeq) mitogen-activated protein kinase 1 [K04371; EC 2.7.11.24]
  MYC (129042796): Myc proto-oncogene protein [K04377]
  TP53 (129017148): (RefSeq) cellular tumor antigen P53 [K04451]
  AKT1 (129012311): (RefSeq) RAC-alpha serine/threonine-protein kinase isoform X1 [K04456; EC 2.7.11.1]
  AKT2 (129019700): (RefSeq) RAC-beta serine/threonine-protein kinase isoform X1 [K04456; EC 2.7.11.1]
  AKT3 (129043915): (RefSeq) RAC-gamma serine/threonine-protein kinase isoform X1 [K04456; EC 2.7.11.1]
  ERBB2 (129017124): (RefSeq) receptor tyrosine-protein kinase ErbB-2 isoform X1 [K05083; EC 2.7.10.1]
  PDGFRB (129036804): (RefSeq) platelet-derived growth factor receptor beta isoform X1 [K05089; EC 2.7.10.1]
  KIT (129035431): (RefSeq) mast/stem cell growth factor receptor Kit isoform X1 [K05091; EC 2.7.10.1]
  FLT3 (129011489): (RefSeq) receptor-type tyrosine-protein kinase FLT3 isoform X1 [K05092; EC 2.7.10.1]
  FGFR2 (129006371): (RefSeq) fibroblast growth factor receptor 2 isoform X3 [K05093; EC 2.7.10.1]
  FGFR3 (129035231): (RefSeq) fibroblast growth factor receptor 3 isoform X1 [K05094; EC 2.7.10.1]
  MET (129040721): (RefSeq) hepatocyte growth factor receptor isoform X1 [K05099; EC 2.7.10.1]
  NTRK3 (129013975): (RefSeq) NT-3 growth factor receptor isoform X1 [K05101; EC 2.7.10.1]
  RET (129045306): (RefSeq) proto-oncogene tyrosine-protein kinase receptor Ret [K05126; EC 2.7.10.1]
  SLC1A5 (129021183): (RefSeq) neutral amino acid transporter B(0) [K05616]
  MTOR (129008000): (RefSeq) serine/threonine-protein kinase mTOR [K07203; EC 2.7.11.1]
  SLC2A1 (129040519): (RefSeq) solute carrier family 2, facilitated glucose transporter member 1 [K07299]
  SLC2A2 (129032476): (RefSeq) solute carrier family 2, facilitated glucose transporter member 2 [K07593]
  KRAS (129009714): GTPase KRas [K07827]
  NRAS (129019833): GTPase NRas [K07828]
  SLC16A3 (129017674): (RefSeq) monocarboxylate transporter 4 isoform X2 [K08180]
  HIF1A (129013336): hypoxia-inducible factor 1 alpha [K08268]
  SIRT3 (129007159): (RefSeq) NAD-dependent protein deacetylase sirtuin-3, mitochondrial isoform X1 [K11413; EC 2.3.1.286]
  SIRT6 (129020315): (RefSeq) NAD-dependent protein deacylase sirtuin-6 isoform X1 [K11416; EC 2.3.1.286]
  PDK1 (129031140): (RefSeq) pyruvate dehydrogenase (acetyl-transferring) kinase isozyme 1, mitochondrial isoform X1 [K12077; EC 2.7.11.2]
  GCK (129040338): (RefSeq) hexokinase-4 isoform X1 [K12407; EC 2.7.1.2]
  SLC7A5 (129015405): (RefSeq) large neutral amino acids transporter small subunit 1 [K13780]
  TIGAR (129010883): (RefSeq) fructose-2,6-bisphosphatase TIGAR [K14634; EC 3.1.3.46]

Name of this pathway: Central carbon metabolism in cancer - Pongo pygmaeus (Bornean orangutan)
KEGG pathway ppyg05230
Class: Human Diseases > Cancer: overview
